Pathway: Glycosylphosphatidylinositol (GPI)-anchor biosynthesis - Patiria miniata (bat star)
KEGG pathway pmin00563
Organism: Patiria miniata (bat star) (Eukaryotes > Animals > other Deuterostomes > Echinoderms)
Derived from the reference map by orthology, which does not show that the pathway is active here.
Only part of this genome's gene assignments is listed here.
Class: Metabolism > Glycan biosynthesis and metabolism

Reactions
(GlcNAc)1 (Ino-P)1 => (GlcN)1 (Ino-P)1. G00143 + H2O <=> G00144 + Acetate (R05917, EC 3.5.1.89). Catalysed by N-acetylglucosaminylphosphatidylinositol deacetylase: pigl (119743093).
(GlcN)1 (Ino(acyl)-P)1 (Man)2 <=> (GlcN)1 (Ino(acyl)-P)1 (Man)2 (EtN)1 (P)1. G13128 + Phosphatidylethanolamine <=> G00148 + 1,2-Diacyl-sn-glycerol (R12351, EC 2.7.-.-). Catalysed by GPI ethanolamine phosphate transferase 1: pign (119745383).
(GlcN)1 (Ino(acyl)-P)1 (Man)3 (EtN)1 (P)1 => (GlcN)1 (Ino(acyl)-P)1 (Man)3 (EtN)2 (P)2. Phosphatidylethanolamine + G00149 <=> 1,2-Diacyl-sn-glycerol + G13044 (R08107, EC 2.7.-.-). Catalysed by GPI ethanolamine phosphate transferase 2/3 subunit F: 119743072.
(GlcN)1 (Ino(acyl)-P)1 (Man)3 (EtN)2 (P)2 => (GlcN)1 (Ino(acyl)-P)1 (Man)3 (EtN)3 (P)3. Phosphatidylethanolamine + G13044 <=> 1,2-Diacyl-sn-glycerol + G13152 (R12702, EC 2.7.-.-). Catalysed by GPI ethanolamine phosphate transferase 2/3 subunit F: 119743072.
(GlcN)1 (Ino(acyl)-P)1 (Man)4 (EtN)1 (P)1 + Phosphatidylethanolamine => (GlcN)1 (Ino(acyl)-P)1 (Man)4 (EtN)2 (P)2. Phosphatidylethanolamine + G00140 <=> 1,2-Diacyl-sn-glycerol + G00141 (R05923, EC 2.7.-.-). Catalysed by GPI ethanolamine phosphate transferase 2/3 subunit F: 119743072.
(GlcN)1 (Ino(acyl)-P)1 (Man)4 (EtN)2 (P)2 + Phosphatidylethanolamine => (GlcN)1 (Ino(acyl)-P)1 (Man)4 (EtN)3 (P)3. Phosphatidylethanolamine + G00141 <=> 1,2-Diacyl-sn-glycerol + G00151 (R05924, EC 2.7.-.-). Catalysed by GPI ethanolamine phosphate transferase 2/3 subunit F: 119743072.

Other genes on the map
pigk (119720477): GPI-anchor transamidase subunit K [K05290]
